7,8-dihydroneopterin triphosphate biosynthesis in Bordetella genomosp. 9

Class: Cofactor biosynthesis. Proteins placed by automatic annotation (unreviewed entries).

Sub-pathway: 7,8-dihydroneopterin triphosphate from GTP
Step 1 of 1: GTP cyclohydrolase I (EC 3.5.4.16). Genes: folE2 (CAL13_07450, A0A1W6YYM9), folE (CAL13_14210, A0A1W6Z290), folE2 (CAL26_18040, A0A261R3E1), CAL26_22545 (A0A261R5I9), folE (CAL26_08545, A0A261RGP4)
  GTP + H2O = 7,8-dihydroneopterin 3'-triphosphate + formate + H(+) [RHEA:17473]
